Complex: Predicted complex IMPA2-KCNJ15-MBD4-PM20D1
Organism: Homo sapiens
Complex Portal accession: CPX-19262

Components:
IMPA2 (Inositol monophosphatase 2, UniProt O14732)
MBD4 (Methyl-CpG-binding domain protein 4, UniProt O95243)
PM20D1 (N-fatty-acyl-amino acid synthase/hydrolase PM20D1, UniProt Q6GTS8)
KCNJ15 (ATP-sensitive inward rectifier potassium channel 15, UniProt Q99712)

hu.MAP: huMAP3_14913.1
Evidence: machine learning method evidence used in automatic assertion (ECO:0008004)